Organism: Algoriphagus aquimarinus. Proteins placed by automatic annotation (unreviewed entries).

Sub-pathway: 2-dehydro-3-deoxy-D-gluconate from pectin
Step 4 of 5: 5-dehydro-4-deoxy-D-glucuronate isomerase (EC 5.3.1.17). Genes: kduI (SAMN04489723_10648, A0A1I0ZGG2)
  5-dehydro-4-deoxy-D-glucuronate = 3-deoxy-D-glycero-2,5-hexodiulosonate [RHEA:23896]

Pathway: pectin degradation (glycan metabolism) in Algoriphagus aquimarinus.
